Organism: Acetanaerobacterium elongatum. Proteins placed by automatic annotation (unreviewed entries).

Sub-pathway: CDP-diacylglycerol from sn-glycerol 3-phosphate
Step 3 of 3: phosphatidate cytidylyltransferase (EC 2.7.7.41). Genes: SAMN05192585_11968 (A0A1H0BGS9)
  a 1,2-diacyl-sn-glycero-3-phosphate + CTP + H(+) = a CDP-1,2-diacyl-sn-glycerol + diphosphate [RHEA:16229]

Pathway: CDP-diacylglycerol biosynthesis (phospholipid metabolism) in Acetanaerobacterium elongatum.
